Organism: Araneus ventricosus. Proteins placed by automatic annotation (unreviewed entries).

Member: diphthine--ammonia ligase (EC 6.3.1.14). Genes: Dph6 (AVEN_133693_1, A0A4Y2B9L9)
  diphthine-[translation elongation factor 2] + NH4(+) + ATP = diphthamide-[translation elongation factor 2] + AMP + diphosphate + H(+) [RHEA:19753]
Member: diphthine methyl ester synthase (EC 2.1.1.314). Genes: DPH5 (AVEN_4321_1, A0A4Y2GGG1)
  2-[(3S)-amino-3-carboxypropyl]-L-histidyl-[translation elongation factor 2] + 4 S-adenosyl-L-methionine = diphthine methyl ester-[translation elongation factor 2] + 4 S-adenosyl-L-homocysteine + 3 H(+) [RHEA:42652]
Other members. Genes: dph2_0 (AVEN_262516_1, A0A4Y2HY98), dph2_1 (AVEN_218554_1, A0A4Y2IT35)

Pathway: peptidyl-diphthamide biosynthesis (protein modification) in Araneus ventricosus.
